EMBL GEMs Sphingopyxis witflariensis DSM 14551: Purine and Pyrimidine Biosynthesis
Organism: Sphingopyxis witflariensis DSM 14551
22 reactions and 23 genes.
The model file names no subsystems; reactions are grouped by the subsystem or pathway that their identifiers have in BiGG, VMH, KEGG or MetaCyc, so a group may be only a fragment of its pathway.

1. Adenylosuccinate synthase, EC 6.3.4.4
   L-Aspartate + GTP + IMP => N6-(1,2-Dicarboxyethyl)-AMP + GDP + 2 H+ + Phosphate  (cytosol)
   Genes: WP_088474427.1

2. Adenylsuccinate lyase, EC 4.3.2.2
   N6-(1,2-Dicarboxyethyl)-AMP <=> AMP + Fumarate  (cytosol)
   Genes: WP_088471125.1

3. Adenylosuccinate lyase, EC 4.3.2.2
   (S)-2-[5-Amino-1-(5-phospho-D-ribosyl)imidazole-4-carboxamido]succinate <=> 5-Amino-1-(5-Phospho-D-ribosyl)imidazole-4-carboxamide + Fumarate  (cytosol)
   Genes: WP_088471125.1

4. Phosphoribosylaminoimidazolecarboxamide formyltransferase, EC 2.1.2.3
   10-Formyltetrahydrofolate + 5-Amino-1-(5-Phospho-D-ribosyl)imidazole-4-carboxamide <=> 5-Formamido-1-(5-phospho-D-ribosyl)imidazole-4-carboxamide + 5,6,7,8-Tetrahydrofolate  (cytosol)
   Genes: WP_088473789.1

5. IMP cyclohydrolase, EC 3.5.4.10
   H2O + IMP <=> 5-Formamido-1-(5-phospho-D-ribosyl)imidazole-4-carboxamide  (cytosol)
   Genes: WP_088473789.1

6. Phosphoribosylglycinamide formyltransferase, EC 2.1.2.2
   10-Formyltetrahydrofolate + N1-(5-Phospho-D-ribosyl)glycinamide <=> N2-Formyl-N1-(5-phospho-D-ribosyl)glycinamide + H+ + 5,6,7,8-Tetrahydrofolate  (cytosol)
   Genes: WP_088473369.1 or WP_088474450.1

7. Phosphoribosylformylglycinamidine synthase, EC 6.3.5.3
   ATP + N2-Formyl-N1-(5-phospho-D-ribosyl)glycinamide + L-Glutamine + H2O => ADP + 2-(Formamido)-N1-(5-phospho-D-ribosyl)acetamidine + L-Glutamate + H+ + Phosphate  (cytosol)
   Genes: WP_088472480.1

8. Phosphoribosylaminoimidazole synthase, EC 6.3.3.1
   ATP + 2-(Formamido)-N1-(5-phospho-D-ribosyl)acetamidine => ADP + 5-amino-1-(5-phospho-D-ribosyl)imidazole + 2 H+ + Phosphate  (cytosol)
   Genes: WP_088473234.1

9. Aspartate carbamoyltransferase, EC 2.1.3.2
   L-Aspartate + Carbamoyl phosphate => N-Carbamoyl-L-aspartate + H+ + Phosphate  (cytosol)
   Genes: WP_088473147.1

10. Dihydroorotase, EC 3.5.2.3
   (S)-Dihydroorotate + H2O <=> N-Carbamoyl-L-aspartate + H+  (cytosol)
   Genes: WP_088471084.1 or WP_088471539.1 or WP_088473192.1

11. CTP synthase (glutamine), EC 6.3.4.2
   ATP + L-Glutamine + H2O + UTP => ADP + CTP + L-Glutamate + 2 H+ + Phosphate  (cytosol)
   Genes: WP_088471284.1

12. Dihydoorotic acid dehydrogenase (quinone8)
   (S)-Dihydroorotate + Ubiquinone-8 => Orotate + Ubiquinol-8  (cytosol)
   Genes: WP_088473168.1

13. Orotate phosphoribosyltransferase, EC 2.4.2.10
   Orotidine 5'-phosphate + Diphosphate <=> Orotate + 5-Phospho-alpha-D-ribose 1-diphosphate  (cytosol)
   Genes: WP_088471518.1

14. Glutamine phosphoribosyldiphosphate amidotransferase, EC 2.4.2.14
   L-Glutamine + H2O + 5-Phospho-alpha-D-ribose 1-diphosphate => L-Glutamate + Diphosphate + 5-Phospho-beta-D-ribosylamine  (cytosol)
   Genes: WP_088471171.1

15. Phosphoribosylglycinamide synthase, EC 6.3.4.13
   ATP + Glycine + 5-Phospho-beta-D-ribosylamine <=> ADP + N1-(5-Phospho-D-ribosyl)glycinamide + H+ + Phosphate  (cytosol)
   Genes: WP_088471733.1 or WP_088473234.1

16. GAR transformylase-T, EC 2.1.2.-
   ATP + Formate + N1-(5-Phospho-D-ribosyl)glycinamide => ADP + N2-Formyl-N1-(5-phospho-D-ribosyl)glycinamide + H+ + Phosphate  (cytosol)
   Genes: WP_088474450.1

17. Dihydroorotic acid (menaquinone-8)
   (S)-Dihydroorotate + Menaquinone 8 => Menaquinol 8 + Orotate  (cytosol)
   Genes: WP_088473168.1

18. IMP dehydrogenase, EC 1.1.1.205
   H2O + IMP + NAD+ => H+ + NADH + Xanthosine 5'-phosphate  (cytosol)
   Genes: WP_088473282.1 or WP_088473760.1 or WP_088474516.1

19. GMP synthase, EC 6.3.5.2
   ATP + Ammonium + Xanthosine 5'-phosphate => AMP + GMP + 2 H+ + Diphosphate  (cytosol)
   Genes: WP_088470762.1 or WP_088472968.1

20. GMP synthase, EC 6.3.5.2
   ATP + L-Glutamine + H2O + Xanthosine 5'-phosphate => AMP + L-Glutamate + GMP + 2 H+ + Diphosphate  (cytosol)
   Genes: WP_088470762.1 or WP_088472968.1

21. Orotidine-5'-phosphate decarboxylase, EC 4.1.1.23
   H+ + Orotidine 5'-phosphate => CO2 + UMP  (cytosol)
   Genes: WP_088471127.1

22. Phosphoribosylaminoimidazolesuccinocarboxamide synthase, EC 6.3.2.6
   5-amino-1-(5-phospho-D-ribosyl)imidazole-4-carboxylate + L-Aspartate + ATP => (S)-2-[5-Amino-1-(5-phospho-D-ribosyl)imidazole-4-carboxamido]succinate + ADP + H+ + Phosphate  (cytosol)
   Genes: WP_088472761.1